Pathway: Degradation of flavonoids - Pseudomonas iranensis
KEGG pathway pie00946
Organism: Pseudomonas iranensis (Prokaryotes > Bacteria > other Gammaproteobacteria > Pseudomonas)
The steps and any description are KEGG's general ones. This genome's genes are matched to them by orthology.
Only part of this genome's gene assignments is listed here.
Class: Metabolism > Biosynthesis of other secondary metabolites

Flavonoids are polyphenolic compounds with the C6-C3-C6 skeleton structure. Natural flavonoids, including their O-glycoside and C-glycoside forms, are synthesized as plant secondary metabolites and thus ubiquitously found in foods of plant origin. Because of the potential health benefits of dietary flavonoids, there has been much interest in characterizing the involvement of gut microbiome and identifying key metabolites and their interactions. For example, equol metabolized from soy products is known to have estrogenic activity.

## Reactions
  Daidzin => Daidzein. Daidzin + H2O <=> Daidzein + beta-D-Glucose (R13051, EC 3.2.1.21). Catalysed by beta-glucosidase: bglX (HU724_007230).
  Genistin => Genistein. Genistin + H2O <=> Genistein + beta-D-Glucose (R13052, EC 3.2.1.21). Catalysed by beta-glucosidase: bglX.
  Isoquercitrin => Quercetin. Isoquercitrin + H2O <=> Quercetin + beta-D-Glucose (R13065, EC 3.2.1.21). Catalysed by beta-glucosidase: bglX.
  Naringenin 7-O-beta-D-glucoside => Naringenin. Naringenin 7-O-beta-D-glucoside + H2O <=> Naringenin + beta-D-Glucose (R13081, EC 3.2.1.21). Catalysed by beta-glucosidase: bglX.
